Organism: Histidinibacterium aquaticum. Proteins placed by automatic annotation (unreviewed entries).

Sub-pathway: (S)-tetrahydrodipicolinate from L-aspartate
Step 1 of 4: aspartate kinase (EC 2.7.2.4). Genes: F3S47_03070 (A0A5J5GPD7)
  L-aspartate + ATP = 4-phospho-L-aspartate + ADP [RHEA:23776]
Step 2 of 4: aspartate-semialdehyde dehydrogenase (EC 1.2.1.11). Genes: asd (F3S47_14695, A0A5J5GG81)
  L-aspartate 4-semialdehyde + phosphate + NADP(+) = 4-phospho-L-aspartate + NADPH + H(+) [RHEA:24284]
Step 3 of 4: 4-hydroxy-tetrahydrodipicolinate synthase (EC 4.3.3.7). Genes: dapA (F3S47_16060, A0A5J5GD11)
  L-aspartate 4-semialdehyde + pyruvate = (2S,4S)-4-hydroxy-2,3,4,5-tetrahydrodipicolinate + H2O + H(+) [RHEA:34171]
Step 4 of 4: 4-hydroxy-tetrahydrodipicolinate reductase (EC 1.17.1.8). Genes: dapB (F3S47_15885, A0A5J5GDZ9)
  (S)-2,3,4,5-tetrahydrodipicolinate + NAD(+) + H2O = (2S,4S)-4-hydroxy-2,3,4,5-tetrahydrodipicolinate + NADH + H(+) [RHEA:35323]
  (S)-2,3,4,5-tetrahydrodipicolinate + NADP(+) + H2O = (2S,4S)-4-hydroxy-2,3,4,5-tetrahydrodipicolinate + NADPH + H(+) [RHEA:35331]

Sub-pathway: LL-2,6-diaminopimelate from (S)-tetrahydrodipicolinate (succinylase route)
Step 1 of 3: 2,3,4,5-tetrahydropyridine-2,6-dicarboxylate N-succinyltransferase (EC 2.3.1.117). Genes: dapD (F3S47_16445, A0A5J5GEE7)
  (S)-2,3,4,5-tetrahydrodipicolinate + succinyl-CoA + H2O = (S)-2-succinylamino-6-oxoheptanedioate + CoA [RHEA:17325]
Step 3 of 3: succinyl-diaminopimelate desuccinylase (EC 3.5.1.18). Genes: dapE (F3S47_16465, A0A5J5GDM8)
  N-succinyl-(2S,6S)-2,6-diaminopimelate + H2O = (2S,6S)-2,6-diaminopimelate + succinate [RHEA:22608]

Sub-pathway: DL-2,6-diaminopimelate from LL-2,6-diaminopimelate
Step 1 of 1: diaminopimelate epimerase (EC 5.1.1.7). Genes: dapF (F3S47_12775, A0A5J5GG22)
  (2S,6S)-2,6-diaminopimelate = meso-2,6-diaminopimelate [RHEA:15393]

Sub-pathway: L-lysine from DL-2,6-diaminopimelate
Step 1 of 1: diaminopimelate decarboxylase (EC 4.1.1.20). Genes: lysA (F3S47_04670, A0A5J5GQK9)
  meso-2,6-diaminopimelate + H(+) = L-lysine + CO2 [RHEA:15101]

Pathway: L-lysine biosynthesis via DAP pathway (amino-acid biosynthesis) in Histidinibacterium aquaticum.
